Steroid hormone biosynthesis in Corynebacterium neomassiliense
Subsystem of 2079482.3 (emmamglass/ProbioticsAndWomensHealth), a genome-scale metabolic model of Corynebacterium neomassiliense. It holds 5 reactions and 6 genes.
The model file names no subsystems; reactions are grouped by the subsystem or pathway that their identifiers have in BiGG, VMH, KEGG or MetaCyc, so a group may be only a fragment of its pathway.
Identifiers like led:BBK82_38700 are KEGG genes, often of other species, which seem to stand in for this genome's matching genes.

1. Cortol:NAD+ oxidoreductase (rxn03304_c), EC 1.1.1.53
   Cortol + NAD <-> Urocortisol + NADH + H+  (cytosol)
   Genes: led:BBK82_38700 or lkf:DNL43_04100 or aru:ASPU41_04875 or pha:PSHAa0891 or sfk:KY5_1993

2. Cortolone:NAD+ oxidoreductase (rxn03301_c), EC 1.1.1.53
   Cortolone + NAD <-> Urocortisone + NADH + H+  (cytosol)
   Genes: led:BBK82_38700 or lkf:DNL43_04100 or aru:ASPU41_04875 or pha:PSHAa0891 or sfk:KY5_1993

3. 3Alpha,20Alpha,21-Trihydroxy-5Beta-Pregnane-11-One:Nad+ Oxidoreductase (rxn03313_c), EC 1.1.1.53
   3alpha,20alpha,21-Trihydroxy-5beta-pregnane-11-one + NAD <-> 5beta-Pregnane-3alpha,21-diol-11,20-dione + NADH + H+  (cytosol)
   Genes: led:BBK82_38700 or lkf:DNL43_04100 or aru:ASPU41_04875 or pha:PSHAa0891 or sfk:KY5_1993

4. Pregnanediol:NAD+ oxidoreductase (rxn03316_c), EC 1.1.1.53
   Diol + NAD <-> 3alpha-Hydroxy-5beta-pregnane-20-one + NADH + H+  (cytosol)
   Genes: led:BBK82_38700 or lkf:DNL43_04100 or aru:ASPU41_04875 or pha:PSHAa0891 or sfk:KY5_1993

5. Estrone 3-sulfate sulfohydrolase (rxn02798_c), EC 3.1.6.1, 3.1.6.2
   Estrone 3-sulfate + H2O -> Estrone + Sulfate + H+  (cytosol)
   Genes: vir:X953_15095

Genes: led:BBK82_38700, lkf:DNL43_04100, aru:ASPU41_04875, pha:PSHAa0891, sfk:KY5_1993, vir:X953_15095